Protein modification > glycosylation > N-linked glycosylation > dolichol-phosphate-linked oligosaccharide precursor assembly > alpha-1,2-mannosyltransferase (ALG9)
Actinidia chinensis, MapMan bin assignment (PLAZA 5.0)

Identifier: 18.1.1.4.8
Parent bin: Protein modification > glycosylation > N-linked glycosylation > dolichol-phosphate-linked oligosaccharide precursor assembly

Genes assigned to this bin (2):
- Actinidia09803
- Actinidia12571
